Serotonin biosynthesis in Chaetops frenatus

Class: Aromatic compound metabolism. Proteins placed by automatic annotation (unreviewed entries).

Sub-pathway: serotonin from L-tryptophan
Step 1 of 2: tryptophan 5-monooxygenase (EC 1.14.16.4). Genes: Tph1 (CHAFRE_R05969, A0A7L3ESH2)
  (6R)-L-erythro-5,6,7,8-tetrahydrobiopterin + L-tryptophan + O2 = 5-hydroxy-L-tryptophan + (4aS,6R)-4a-hydroxy-L-erythro-5,6,7,8-tetrahydrobiopterin [RHEA:16709]
